Aminobenzoate degradation in Cohnella massiliensis
Subsystem of 1816691.3 (emmamglass/ProbioticsAndWomensHealth), a genome-scale metabolic model of Cohnella massiliensis. It holds 11 reactions and 20 genes.
The model file names no subsystems; reactions are grouped by the subsystem or pathway that their identifiers have in BiGG, VMH, KEGG or MetaCyc, so a group may be only a fragment of its pathway.
The model names genes by KEGG entries, such as bhm:D558_0941. These are probably homologs, not this organism's own genes.

reaction | equation | compartment | EC | gene rule | PMID
rxn07541 | o-Nitrobenzoate + 2 NADPH + 2 H+ ⇌ o-Hydroxylaminobenzoate + H2O + 2 NADP | cytosol | 1.7.1.- | ag:BAF56676 | -
(S)-2-Hydroxy-2-Phenylacetate:Acceptor 2-Oxidoreductase | (S)-Mandelate + FMN ⇌ Benzoylformate + FMNH2 | cytosol | 1.1.99.31 | bhm:D558_0941 | -
Benzoylformate Carboxy-Lyase (Benzaldehyde-Forming) | Benzoylformate + H+ → Benzaldehyde + CO2 | cytosol | 4.1.1.7 | pow:IJ21_10200 | -
4-Nitrophenylphosphatase | 4-Nitrophenyl phosphate + H2O ⇌ PNP + Phosphate | cytosol | 3.1.3.1, 3.1.3.2, 3.1.3.41 | psab:PSAB_23720 or clj:CLJU_c33070 or nph:NP_2774A or coh:EAV92_08445 | -
vanillin:NAD oxidoreductase | Vanillin + H2O + NAD ⇌ NADH + 2 H+ + Vanillate | cytosol | 1.2.1.67 | pstg:E8M01_18255 or phr:C6569_00880 | -
vanillate:oxygen oxidoreductase (demethylating) | NADH + Vanillate + O2 + H+ → NAD + Formaldehyde + Protocatechuate + H2O | cytosol | 1.14.13.82 | ecog:FIV45_03055 | -
4-Hydroxybenzoylformate carboxy-lyase | 4-Hydroxybenzoylformate + H+ → p-Hydroxybenzaldehyde + CO2 | cytosol | 4.1.1.7 | pow:IJ21_10200 | -
4-Hydroxybenzoate Carboxy-Lyase (Phenol-Forming) | 4-Hydroxybenzoate + H+ → Phenol + CO2 | cytosol | 4.1.1.61 | cohn:KCTCHS21_25960 or coh:EAV92_01420 | -
5-carboxyvanillate 5-carboxy-lyase (vanillate-forming) | 4-Hydroxy-5-methoxy-1,3-benzenedicarboxylate + H+ → CO2 + Vanillate | cytosol | - | syn:slr0619 | -
benzamide hydro-lyase | Cyanobenzene + H2O ⇌ Benzamide | cytosol | 4.2.1.84 | psim:KR76_24365 | -
Acylamide aminohydrolase | Benzamide + H2O → Benzoate + NH3 | cytosol | 3.5.1.4 | plw:D5F53_31565 or pprt:ET464_08560 or vei:Veis_0353 or fbt:D770_25305 or pjd:Pjdr2_0528 or lagg:B0E33_10030 | -